UMP biosynthesis via salvage pathway in Enterococcus saigonensis

Class: Pyrimidine metabolism. Proteins placed by automatic annotation (unreviewed entries).

Sub-pathway: UMP from uracil
Step 1 of 1: uracil phosphoribosyltransferase (EC 2.4.2.9). Genes: upp (EsVE80_04400, A0A679IPI1)
  UMP + diphosphate = 5-phospho-alpha-D-ribose 1-diphosphate + uracil [RHEA:13017]

Sub-pathway: UMP from uridine
Step 1 of 1: uridine/cytidine kinase (EC 2.7.1.48). Genes: udk (EsVE80_20990, A0A679IMS1)
  cytidine + ATP = CMP + ADP + H(+) [RHEA:24674]
  uridine + ATP = UMP + ADP + H(+) [RHEA:16825]
